MapMan bin: Cytoskeleton organisation > microtubular network > microtubule dynamics > cortical microtubule organisation > regulatory protein (IPGA)
Species: Setaria viridis
Database: MapMan bin assignment (PLAZA 5.0)
Identifier: 20.1.5.4.3
Parent bin: Cytoskeleton organisation > microtubular network > microtubule dynamics > cortical microtubule organisation

Genes assigned to this bin (2):
- LOC117857031 (protein INCREASED PETAL GROWTH ANISOTROPY 1)
- LOC117846798 (protein INCREASED PETAL GROWTH ANISOTROPY 1)
